MapMan bin: Nucleotide metabolism > purines > GMP biosynthesis > AMP deaminase activities > membrane-associated AMP deaminase (FAC1)
Species: Coffea canephora
Database: MapMan bin assignment (PLAZA 5.0)
Identifier: 6.1.2.1.1
Parent bin: Nucleotide metabolism > purines > GMP biosynthesis > AMP deaminase activities

Genes assigned to this bin (2):
- Cc11_g13610
- Cc06_g01130
